PpGpp biosynthesis in Naumannella halotolerans

Class: Purine metabolism. Proteins placed by automatic annotation (unreviewed entries).

Sub-pathway: ppGpp from GTP
Step 1 of 2: GTP diphosphokinase (EC 2.7.6.5). Genes: CLV29_1121 (A0A4R7JAC8)
  GTP + ATP = guanosine 3'-diphosphate 5'-triphosphate + AMP [RHEA:22088]
